Glutathione biosynthesis in Paracoccus sphaerophysae

Class: Sulfur metabolism. Proteins placed by automatic annotation (unreviewed entries).

Sub-pathway: glutathione from L-cysteine and L-glutamate
Step 2 of 2: glutathione synthase (EC 6.3.2.3). Genes: gshB (IC63_10180, A0A099F8I1)
  gamma-L-glutamyl-L-cysteine + glycine + ATP = glutathione + ADP + phosphate + H(+) [RHEA:13557]
